Purine nucleoside salvage in Heterobasidion irregulare TC 32-1

Class: Purine metabolism. Proteins placed by automatic annotation (unreviewed entries).

Other members. Genes: HETIRDRAFT_156541 (W4JVA2)
